CTP biosynthesis via de novo pathway in Leptospira kemamanensis

Class: Pyrimidine metabolism. Proteins placed by automatic annotation (unreviewed entries).

Sub-pathway: UDP from UMP (UMPK route)
Step 1 of 1: UMP kinase (EC 2.7.4.22). Genes: pyrH (EHQ59_06520, A0A4R9JT58)
  UMP + ATP = UDP + ADP [RHEA:24400]

Sub-pathway: CTP from UDP
Step 2 of 2: CTP synthase (glutamine hydrolyzing) (EC 6.3.4.2). Genes: pyrG (EHQ59_05940, A0A4R9JV57)
  UTP + L-glutamine + ATP + H2O = CTP + L-glutamate + ADP + phosphate + 2 H(+) [RHEA:26426]
  UTP + NH4(+) + ATP = CTP + ADP + phosphate + 2 H(+) [RHEA:16597]
  L-glutamine + H2O = L-glutamate + NH4(+) [RHEA:15889]
